# Redox homeostasis > low-molecular-weight scavengers > glutathione metabolism > glutathione degradation > oxoprolinase

Organism: Cyanidioschyzon merolae
Source: MapMan bin assignment (Mercator4 X4, Ensembl Plants 39)

Genes assigned to this bin (1):
- CYME_CMP112C (5-oxo-L-prolinase)

Identifier: 10.3.3.2.2
Parent bin: Redox homeostasis > low-molecular-weight scavengers > glutathione metabolism > glutathione degradation
